A KEGG organism pathway
Organism: Acetobacter aceti (Prokaryotes > Bacteria > Alphaproteobacteria > Acetobacter)
Projected from a reference pathway through KEGG orthologs, so not all of it need apply to this organism.

Reactions:
Chloranil => Tetrachlorohydroquinone. Tetrachlorohydroquinone + NAD+ <=> Chloranil + NADH + H+ (R11585, EC 1.1.1.404). Catalysed by tetrachlorobenzoquinone reductase: A0U92_13920.
2,5-Dichloro-carboxymethylenebut-2-en-4-olide => 2,5-Dichloro-4-oxohex-2-enedioate. 2,5-Dichloro-carboxymethylenebut-2-en-4-olide + H2O <=> 2,5-Dichloro-4-oxohex-2-enedioate (R06835, EC 3.1.1.45). Catalysed by carboxymethylenebutenolidase: A0U92_05045.
Chloroacetic acid => Glycolate. Chloroacetic acid + H2O <=> Glycolate + Hydrochloric acid (R05287, EC 3.8.1.3). Catalysed by haloacetate dehalogenase: A0U92_08510.
cis-2-Chloro-4-carboxymethylenebut-2-en-1,4-olide => 2-Chloromaleylacetate. cis-2-Chloro-4-carboxymethylenebut-2-en-1,4-olide + H2O <=> 2-Chloromaleylacetate (R05511, EC 3.1.1.45). Catalysed by carboxymethylenebutenolidase: A0U92_05045.
trans-4-Carboxymethylenebut-2-en-4-olide => 2-Maleylacetate. trans-4-Carboxymethylenebut-2-en-4-olide + H2O <=> 2-Maleylacetate (R06838, EC 3.1.1.45). Catalysed by carboxymethylenebutenolidase: A0U92_05045.
cis-4-Carboxymethylenebut-2-en-4-olide => 2-Maleylacetate. cis-4-Carboxymethylenebut-2-en-4-olide + H2O <=> 2-Maleylacetate (R03893, EC 3.1.1.45). Catalysed by carboxymethylenebutenolidase: A0U92_05045.
Protoanemonin => cis-Acetylacrylate. Protoanemonin + H2O <=> cis-Acetylacrylate (R05510, EC 3.1.1.45). Catalysed by carboxymethylenebutenolidase: A0U92_05045.
2,3,5-Trichlorodienelactone => 2,3,5-Trichloromaleylacetate. 2,3,5-Trichlorodienelactone + H2O <=> 2,3,5-Trichloromaleylacetate (R09136, EC 3.1.1.45). Catalysed by carboxymethylenebutenolidase: A0U92_05045.

The pathway described above: Chlorocyclohexane and chlorobenzene degradation - Acetobacter aceti
KEGG pathway aace00361
Class: Metabolism > Xenobiotics biodegradation and metabolism
